Gluconeogenesis in Paenibacillus cellulosilyticus

Class: Carbohydrate biosynthesis. Proteins placed by automatic annotation (unreviewed entries).

Member: glucose-6-phosphate isomerase (EC 5.3.1.9). Genes: pgi (DFQ01_109104, A0A2V2YT95)
  alpha-D-glucose 6-phosphate = beta-D-fructose 6-phosphate [RHEA:11816]
Member: triose-phosphate isomerase (EC 5.3.1.1). Genes: tpiA (DFQ01_10738, A0A2V2YXS8)
  D-glyceraldehyde 3-phosphate = dihydroxyacetone phosphate [RHEA:18585]
